(R,R)-butane-2,3-diol biosynthesis in Novipirellula aureliae

Class: Polyol metabolism. Proteins placed by automatic annotation (unreviewed entries).

Sub-pathway: (R,R)-butane-2,3-diol from pyruvate
Step 2 of 3: acetolactate decarboxylase (EC 4.1.1.5). Genes: aldB (Q31b_13740, A0A5C6E4I7)
  (2S)-2-acetolactate + H(+) = (R)-acetoin + CO2 [RHEA:21580]

Not placed at a step:
Other members. Genes: Q31b_34700 (A0A5C6DUW9)
